Fruitfly-GEM: Transport reactions (part 21 of 21)
Organism: Drosophila melanogaster
3878 reactions and 378 genes.

reaction | equation | compartment | EC | gene rule | PMID
transport of leukotriene A4 (cytosol to endoplasmic reticulum) | leukotriene A4 [cytosol] <=> leukotriene A4 [endoplasmic reticulum] | several | - | - | -
transport of leukotriene B4 (cytosol to endoplasmic reticulum) | leukotriene B4 [cytosol] <=> leukotriene B4 [endoplasmic reticulum] | several | - | - | -
transport of D-proline (cytosol to lysosome) | D-proline [cytosol] + H+ [cytosol] <=> D-proline [lysosome] + H+ [lysosome] | several | - | CG13384 or CG43693 | -
transport of D-proline (cytosol to extracellular) | D-proline [extracellular] + H+ [extracellular] => D-proline [cytosol] + H+ [cytosol] | several | - | CG13384 or CG43693 | -
D-Proline Transport, Extracellular | D-proline [cytosol] <=> D-proline [extracellular] | several | - | - | -
transport of palmitate (cytosol to extracellular) | Na+ [extracellular] + palmitate [extracellular] => Na+ [cytosol] + palmitate [cytosol] | several | 6.2.1.- | Fatp2 or Fatp1 | -
transport of oleate (cytosol to extracellular) | Na+ [extracellular] + oleate [extracellular] => Na+ [cytosol] + oleate [cytosol] | several | 6.2.1.- | Fatp2 or Fatp1 | -
transport of stearate (cytosol to extracellular) | Na+ [extracellular] + stearate [extracellular] => Na+ [cytosol] + stearate [cytosol] | several | 6.2.1.- | Fatp2 or Fatp1 | -
transport of arachidonate (cytosol to extracellular) | arachidonate [extracellular] + Na+ [extracellular] => arachidonate [cytosol] + Na+ [cytosol] | several | 6.2.1.- | Fatp2 or Fatp1 | -
transport of DHA (cytosol to extracellular) | DHA [extracellular] + Na+ [extracellular] => DHA [cytosol] + Na+ [cytosol] | several | 6.2.1.- | Fatp2 or Fatp1 | -
Uptake of Octadecanoate (N-C18:0) | ATP [cytosol] + CoA [cytosol] + stearate [extracellular] => AMP [cytosol] + PPi [cytosol] + stearoyl-CoA [cytosol] | several | - | - | 10518211, 20086080, 12856180, 26635907
transport of etiocholanolone (cytosol to endoplasmic reticulum) | etiocholanolone [cytosol] <=> etiocholanolone [endoplasmic reticulum] | several | - | - | -
Transport of 3Alpha-Hydroxy-5Beta-Androstan-17-One, Endoplasmatic Reticulum | ATP [cytosol] + etiocholanolone [endoplasmic reticulum] + H2O [cytosol] => ADP [cytosol] + etiocholanolone [cytosol] + H+ [cytosol] + Pi [cytosol] | several | - | - | 15290871
transport of etiocholanolone (cytosol to extracellular) | etiocholanolone [cytosol] <=> etiocholanolone [extracellular] | several | - | - | -
Transport of 3Alpha-Hydroxy-5Beta-Androstan-17-One, Extracellular | ATP [cytosol] + etiocholanolone [cytosol] + H2O [cytosol] => ADP [cytosol] + etiocholanolone [extracellular] + H+ [cytosol] + Pi [cytosol] | several | - | Mdr50 | 15290871
transport of D-ornithine (cytosol to peroxisome) | D-ornithine [cytosol] <=> D-ornithine [peroxisome] | several | - | CG7970 | 19352492
Transport of Ornithine, Peroxisomal | D-ornithine [peroxisome] + H+ [cytosol] <=> D-ornithine [cytosol] + H+ [peroxisome] | several | - | - | 12807890
transport of D-ornithine (cytosol to extracellular) | D-ornithine [cytosol] <=> D-ornithine [extracellular] | several | - | - | -
Transport of Ornithine, Extracellular Space | D-ornithine [cytosol] + H+ [extracellular] <=> D-ornithine [extracellular] + H+ [cytosol] | several | - | - | 12807890
Arachidonate (N-C18:1) Transport by FATP | arachidonate [extracellular] + ATP [cytosol] + CoA [cytosol] => AMP [cytosol] + arachidonoyl-CoA [cytosol] + PPi [cytosol] | several | - | Fatp2 or Fatp1 | -
Transport of 6Z,9Z-Octadecadienoylcarnitine | (6Z,9Z)-octadecadienoylcarnitine [cytosol] + Na+ [cytosol] => (6Z,9Z)-octadecadienoylcarnitine [extracellular] + Na+ [extracellular] | several | - | CG6126 | -
Transport of 6Z,9Z-Octadecadienoylcarnitine | (6Z,9Z)-octadecadienoylcarnitine [extracellular] <=> (6Z,9Z)-octadecadienoylcarnitine [cytosol] | several | - | - | -
Transport of L-Oleoylcarnitine | Na+ [cytosol] + octadecenoylcarnitine(5) [cytosol] => Na+ [extracellular] + octadecenoylcarnitine(5) [extracellular] | several | - | CG6126 | -
Transport of L-Oleoylcarnitine | octadecenoylcarnitine(5) [extracellular] <=> octadecenoylcarnitine(5) [cytosol] | several | - | - | -
Transport of O-Octadecanoyl-R-Carnitine | Na+ [cytosol] + stearoylcarnitine [cytosol] => Na+ [extracellular] + stearoylcarnitine [extracellular] | several | - | CG6126 | -
Transport of O-Octadecanoyl-R-Carnitine | stearoylcarnitine [extracellular] <=> stearoylcarnitine [cytosol] | several | - | - | -
Transport of Palmitoleoyl-Carnitine | Na+ [cytosol] + palmitoleoyl-carnitine [cytosol] => Na+ [extracellular] + palmitoleoyl-carnitine [extracellular] | several | - | CG6126 | -
Transport of Palmitoleoyl-Carnitine | palmitoleoyl-carnitine [extracellular] <=> palmitoleoyl-carnitine [cytosol] | several | - | - | -
Transport of Tetradecanoyl Carnitine, Sodium Symport | Na+ [cytosol] + tetradecenoylcarnitine(5) [cytosol] <=> Na+ [extracellular] + tetradecenoylcarnitine(5) [extracellular] | several | 3.1.1.4 | - | -
Transport of Tetradecanoyl Carnitine | tetradecenoylcarnitine(5) [extracellular] <=> tetradecenoylcarnitine(5) [cytosol] | several | - | - | 19720082
Transport of 12-Hydroperoxyeicosa-5, 8, 10, 14-Tetraenoate, by FATP | 12(S)-HPETE [cytosol] + ATP [cytosol] + H2O [cytosol] => 12(S)-HPETE [extracellular] + ADP [cytosol] + H+ [cytosol] + Pi [cytosol] | several | 3.1.1.4 | - | 9831619, 5555776, 23104810
Transport of 12-Hydroperoxyeicosa-5, 8, 10, 14-Tetraenoate, by Diffusion | 12(S)-HPETE [extracellular] => 12(S)-HPETE [cytosol] | several | - | - | 17494091, 17164132, 8593700
Transport of 15(S)-HPETE, Active Transport | 15(S)-HPETE [cytosol] + ATP [cytosol] + H2O [cytosol] => 15(S)-HPETE [extracellular] + ADP [cytosol] + H+ [cytosol] + Pi [cytosol] | several | 3.1.1.4 | - | 23104810
Transport of 15(S)-HPETE, Diffusion | 15(S)-HPETE [extracellular] => 15(S)-HPETE [cytosol] | several | - | - | 17494091, 17164132, 8593700
Transport of 5-Amino-4-Oxopentanoate, Proton Symport | 5-aminolevulinate [cytosol] + 2 H+ [cytosol] <=> 5-aminolevulinate [extracellular] + 2 H+ [extracellular] | several | 3.1.1.4 | CG2930 or yin | 19789362
5-Aminolevulinate Transport in via Proton Symport | 5-aminolevulinate [extracellular] + H+ [extracellular] => 5-aminolevulinate [cytosol] + H+ [cytosol] | several | - | CG2930 or yin or CG13384 or CG43693 | 19789362
Transport of 11, 12-EET, FATP | 11,12-EET [cytosol] + ATP [cytosol] + H2O [cytosol] => 11,12-EET [extracellular] + ADP [cytosol] + H+ [cytosol] + Pi [cytosol] | several | - | - | 23104810
Transport of 11, 12-EET, Diffusion | 11,12-EET [extracellular] => 11,12-EET [cytosol] | several | - | - | 17494091, 17164132, 8593700
Transport of 14, 15-EET, Active Transport | 14,15-EET [cytosol] + ATP [cytosol] + H2O [cytosol] => 14,15-EET [extracellular] + ADP [cytosol] + H+ [cytosol] + Pi [cytosol] | several | - | - | 9831619, 5555776, 23104810
Transport of 14, 15-EET, Diffusion | 14,15-EET [extracellular] => 14,15-EET [cytosol] | several | - | - | 17494091, 17164132, 8593700
Transport of 12S-HHT, FATP | 12(S)-HHT [cytosol] + ATP [cytosol] + H2O [cytosol] => 12(S)-HHT [extracellular] + ADP [cytosol] + H+ [cytosol] + Pi [cytosol] | several | - | - | 24653705, 9831619, 5555776, 23104810
Transport of 12S-HHT by Diffusion | 12(S)-HHT [extracellular] => 12(S)-HHT [cytosol] | several | - | - | 17494091, 17164132, 8593700
Transport of 15-Hydroxy- (8Z, 11Z, 13E)-Eicosatrienoate, Active Transport | 15(S)-HETrE [cytosol] + ATP [cytosol] + H2O [cytosol] => 15(S)-HETrE [extracellular] + ADP [cytosol] + H+ [cytosol] + Pi [cytosol] | several | - | - | 24653705, 9831619, 5555776, 23104810
Transport of 15-Hydroxy- (8Z, 11Z, 13E)-Eicosatrienoate, Active | 15(S)-HETrE [extracellular] + ATP [cytosol] + H2O [cytosol] => 15(S)-HETrE [cytosol] + ADP [cytosol] + H+ [cytosol] + Pi [cytosol] | several | - | Fatp2 or Fatp1 | 16868315, 17901542, 16357361, 17495600
Transport of 15(S)-HEPE, Active Transport | 15(S)-HEPE [cytosol] + ATP [cytosol] + H2O [cytosol] => 15(S)-HEPE [extracellular] + ADP [cytosol] + H+ [cytosol] + Pi [cytosol] | several | - | - | 24653705, 9831619, 5555776, 23104810
Transport of 15(S)-HEPE, Diffusion | 15(S)-HEPE [extracellular] => 15(S)-HEPE [cytosol] | several | - | - | 17494091, 17164132, 8593700
Transport of 14, 15-DIHETE, Active Transport | 14,15-DiHETE [cytosol] + ATP [cytosol] + H2O [cytosol] => 14,15-DiHETE [extracellular] + ADP [cytosol] + H+ [cytosol] + Pi [cytosol] | several | - | - | 24653705, 9831619, 5555776, 23104810
Transport of 14, 15-DIHETE, Diffusion | 14,15-DiHETE [extracellular] => 14,15-DiHETE [cytosol] | several | - | - | 17494091, 17164132, 8593700
Transport of Thromboxane B2 | ATP [cytosol] + H2O [cytosol] + thromboxane B2 [cytosol] => ADP [cytosol] + H+ [cytosol] + Pi [cytosol] + thromboxane B2 [extracellular] | several | - | - | 15070098
Transport of L-Normetanephrine | normetanephrine [extracellular] <=> normetanephrine [cytosol] | several | - | - | 24870542
L-Normetanephrine Seceretion via Secretory Vesicle (ATP Driven) | 2 ATP [cytosol] + 2 H2O [cytosol] + 3 normetanephrine [cytosol] => 2 ADP [cytosol] + 2 H+ [cytosol] + 3 normetanephrine [extracellular] + 2 Pi [cytosol] | several | - | - | 21749716
N-Acetylneuraminate Proton Symport | H+ [extracellular] + N-acetylneuraminate [extracellular] => H+ [cytosol] + N-acetylneuraminate [cytosol] | several | 3.1.4.12 | - | 21749716
N-Acetylneuraminate Export | N-acetylneuraminate [cytosol] => N-acetylneuraminate [extracellular] | several | - | - | 25901891
ABC-type xenobiotic transporter | ATP [cytosol] + H2O [cytosol] + 1-Docosahexenoylglycerophosphocholine (Delta 4, 7, 10, 13, 16, 19), Sn1-Lpc (22:6) [cytosol] => ADP [cytosol] + H+ [cytosol] + Pi [cytosol] + 1-Docosahexenoylglycerophosphocholine (Delta 4, 7, 10, 13, 16, 19), Sn1-Lpc (22:6) [extracellular] | several | 7.6.2.2, 7.6.2.1 | Mdr50 or ATP8B or CG33298 | 9070263, 11355874, 25947375
ABC-type xenobiotic transporter | 1-Docosahexenoylglycerophosphocholine (Delta 4, 7, 10, 13, 16, 19), Sn1-Lpc (22:6) [extracellular] => 1-Docosahexenoylglycerophosphocholine (Delta 4, 7, 10, 13, 16, 19), Sn1-Lpc (22:6) [cytosol] | several | 7.6.2.2, 7.6.2.1 | - | 10856719
Transport of 2-Linoleoylglycerophosphocholine | ATP [cytosol] + H2O [cytosol] + 2-Linoleoylglycerophosphocholine [cytosol] => ADP [cytosol] + H+ [cytosol] + Pi [cytosol] + 2-Linoleoylglycerophosphocholine [extracellular] | several | 7.6.2.2, 7.6.2.1 | Mdr50 or ATP8B or CG33298 | 9070263, 11355874, 25947375
Transport of 2-Linoleoylglycerophosphocholine, Vescicular | 2-Linoleoylglycerophosphocholine [extracellular] => 2-Linoleoylglycerophosphocholine [cytosol] | several | - | - | 10856719
Transport of 2-Oleoylglycerophosphocholine | ATP [cytosol] + H2O [cytosol] + 2-Oleoylglycerophosphocholine [cytosol] => ADP [cytosol] + H+ [cytosol] + Pi [cytosol] + 2-Oleoylglycerophosphocholine [extracellular] | several | 7.6.2.2, 7.6.2.1 | Mdr50 or ATP8B or CG33298 | 9070263, 11355874, 25947375
Transport of 2-Oleoylglycerophosphocholine, Vescicular | 2-Oleoylglycerophosphocholine [extracellular] => 2-Oleoylglycerophosphocholine [cytosol] | several | - | - | 10856719
Transport of 2-Stearoylglycerophosphocholine | ATP [cytosol] + H2O [cytosol] + 2-Stearoylglycerophosphocholine [cytosol] => ADP [cytosol] + H+ [cytosol] + Pi [cytosol] + 2-Stearoylglycerophosphocholine [extracellular] | several | 7.6.2.2, 7.6.2.1 | Mdr50 or ATP8B or CG33298 | 9070263, 11355874, 25947375
Transport of 2-Stearoylglycerophosphocholine, Vescicular | 2-Stearoylglycerophosphocholine [extracellular] => 2-Stearoylglycerophosphocholine [cytosol] | several | - | - | 10856719
Transport of 1-Arachidonoyl-Glycero-3-Phosphocholine | ATP [cytosol] + H2O [cytosol] + 1-Arachidonoyl-Glycero-3-Phosphocholine [cytosol] => ADP [cytosol] + H+ [cytosol] + Pi [cytosol] + 1-Arachidonoyl-Glycero-3-Phosphocholine [extracellular] | several | 7.6.2.2, 7.6.2.1 | Mdr50 or ATP8B or CG33298 | 9070263, 11355874, 25947375
Transport of 1-Arachidonoyl-Glycero-3-Phosphocholine, Vescicular | 1-Arachidonoyl-Glycero-3-Phosphocholine [extracellular] => 1-Arachidonoyl-Glycero-3-Phosphocholine [cytosol] | several | - | - | 10856719
Transport of 1-Docosahexaenoylglycerophosphocholine | ATP [cytosol] + H2O [cytosol] + 1-Docosahexaenoylglycerophosphocholine [cytosol] => ADP [cytosol] + H+ [cytosol] + Pi [cytosol] + 1-Docosahexaenoylglycerophosphocholine [extracellular] | several | 7.6.2.2, 7.6.2.1 | Mdr50 or ATP8B or CG33298 | 9070263, 11355874, 25947375
Transport of 1-Docosahexaenoylglycerophosphocholine, Vescicular | 1-Docosahexaenoylglycerophosphocholine [extracellular] => 1-Docosahexaenoylglycerophosphocholine [cytosol] | several | - | - | 10856719
Transport of 1-Eicosadienoylglycerophosphocholine (Delta 11, 14) | ATP [cytosol] + H2O [cytosol] + 1-Eicosadienoylglycerophosphocholine (Delta 11,14) [cytosol] => ADP [cytosol] + H+ [cytosol] + Pi [cytosol] + 1-Eicosadienoylglycerophosphocholine (Delta 11,14) [extracellular] | several | 7.6.2.2, 7.6.2.1 | Mdr50 or ATP8B or CG33298 | 9070263, 11355874, 25947375
Transport of 1-Eicosadienoylglycerophosphocholine (Delta 11, 14), Vescicular | 1-Eicosadienoylglycerophosphocholine (Delta 11,14) [extracellular] => 1-Eicosadienoylglycerophosphocholine (Delta 11,14) [cytosol] | several | - | - | 10856719
Transport of 1-Eicosatrienoylglycerophosphocholine (Delta 11, 14, 17) | ATP [cytosol] + H2O [cytosol] + 1-Eicosatrienoylglycerophosphocholine (Delta 11, 14, 17) [cytosol] => ADP [cytosol] + H+ [cytosol] + Pi [cytosol] + 1-Eicosatrienoylglycerophosphocholine (Delta 11, 14, 17) [extracellular] | several | 7.6.2.2, 7.6.2.1 | Mdr50 or ATP8B or CG33298 | 9070263, 11355874, 25947375
transport of 1-Eicosatrienoylglycerophosphocholine (cytosol to extracellular) | 1-Eicosatrienoylglycerophosphocholine (Delta 11, 14, 17) [extracellular] => 1-Eicosatrienoylglycerophosphocholine (Delta 11, 14, 17) [cytosol] | several | - | - | 10856719
Transport of 1-Heptadecanoylglycerophosphocholine | ATP [cytosol] + H2O [cytosol] + 1-Heptadecanoylglycerophosphocholine [cytosol] => ADP [cytosol] + H+ [cytosol] + Pi [cytosol] + 1-Heptadecanoylglycerophosphocholine [extracellular] | several | 7.6.2.2, 7.6.2.1 | Mdr50 or ATP8B or CG33298 | 9070263, 11355874, 25947375
Transport of 1-Heptadecanoylglycerophosphocholine, Vescicular | 1-Heptadecanoylglycerophosphocholine [extracellular] => 1-Heptadecanoylglycerophosphocholine [cytosol] | several | - | - | 10856719
Transport of 1-Linoleoylglycerophosphocholine (Delta 9, 12) | ATP [cytosol] + H2O [cytosol] + 1-Linoleoylglycerophosphocholine (Delta 9,12) [cytosol] => ADP [cytosol] + H+ [cytosol] + Pi [cytosol] + 1-Linoleoylglycerophosphocholine (Delta 9,12) [extracellular] | several | 7.6.2.2, 7.6.2.1 | Mdr50 or ATP8B or CG33298 | 9070263, 11355874, 25947375
Transport of 1-Linoleoylglycerophosphocholine (Delta 9, 12), Vescicular | 1-Linoleoylglycerophosphocholine (Delta 9,12) [extracellular] => 1-Linoleoylglycerophosphocholine (Delta 9,12) [cytosol] | several | 7.6.2.2, 7.6.2.1 | - | 10856719
Transport of 1-Myristoylglycerophosphocholine | ATP [cytosol] + H2O [cytosol] + 1-Myristoylglycerophosphocholine [cytosol] => ADP [cytosol] + H+ [cytosol] + Pi [cytosol] + 1-Myristoylglycerophosphocholine [extracellular] | several | 7.6.2.2, 7.6.2.1 | Mdr50 or ATP8B or CG33298 | 9070263, 11355874, 25947375
Transport of 1-Myristoylglycerophosphocholine, Vescicular | 1-Myristoylglycerophosphocholine [extracellular] => 1-Myristoylglycerophosphocholine [cytosol] | several | - | - | 10856719
Transport of 1-Pentadecanoylglycerophosphocholine, Sn1-Lpc (15:0) | ATP [cytosol] + H2O [cytosol] + 1-Pentadecanoylglycerophosphocholine, Sn1-Lpc (15:0) [cytosol] => ADP [cytosol] + H+ [cytosol] + Pi [cytosol] + 1-Pentadecanoylglycerophosphocholine, Sn1-Lpc (15:0) [extracellular] | several | 7.6.2.2, 7.6.2.1 | Mdr50 or ATP8B or CG33298 | 9070263, 11355874, 25947375
Transport of 1-Pentadecanoylglycerophosphocholine, Sn1-Lpc (15:0), Vescicular | 1-Pentadecanoylglycerophosphocholine, Sn1-Lpc (15:0) [extracellular] => 1-Pentadecanoylglycerophosphocholine, Sn1-Lpc (15:0) [cytosol] | several | - | - | 10856719
transport of 1-Octadeca-Trienoylglycerophosphocholine (cytosol to extracellular) | ATP [cytosol] + H2O [cytosol] + 1-Octadeca-Trienoylglycerophosphocholine, Sn1-Lpc (18:3, Delta 9, 12, 15) [cytosol] => ADP [cytosol] + H+ [cytosol] + Pi [cytosol] + 1-Octadeca-Trienoylglycerophosphocholine, Sn1-Lpc (18:3, Delta 9, 12, 15) [extracellular] | several | 7.6.2.2, 7.6.2.1 | Mdr50 or ATP8B or CG33298 | 9070263, 11355874, 25947375
transport of 1-Octadeca-Trienoylglycerophosphocholine (cytosol to extracellular) | 1-Octadeca-Trienoylglycerophosphocholine, Sn1-Lpc (18:3, Delta 9, 12, 15) [extracellular] => 1-Octadeca-Trienoylglycerophosphocholine, Sn1-Lpc (18:3, Delta 9, 12, 15) [cytosol] | several | - | - | 10856719
transport of 1-Octadeca-Trienoylglycerophosphocholine (cytosol to extracellular) | ATP [cytosol] + H2O [cytosol] + 1-Octadeca-Trienoylglycerophosphocholine, Sn1-Lpc (18:3, Delta 6, 9, 12) [cytosol] => ADP [cytosol] + H+ [cytosol] + Pi [cytosol] + 1-Octadeca-Trienoylglycerophosphocholine, Sn1-Lpc (18:3, Delta 6, 9, 12) [extracellular] | several | 7.6.2.2, 7.6.2.1 | Mdr50 or ATP8B or CG33298 | 9070263, 11355874, 25947375
transport of 1-Octadeca-Trienoylglycerophosphocholine (cytosol to extracellular) | 1-Octadeca-Trienoylglycerophosphocholine, Sn1-Lpc (18:3, Delta 6, 9, 12) [extracellular] => 1-Octadeca-Trienoylglycerophosphocholine, Sn1-Lpc (18:3, Delta 6, 9, 12) [cytosol] | several | - | - | 10856719
Transport of 1-NoNADecanoylglycerophosphocholine, Sn1-Lpc (19:0) | ATP [cytosol] + H2O [cytosol] + 1-Nonadecanoylglycerophosphocholine, Sn1-Lpc (19:0) [cytosol] => ADP [cytosol] + H+ [cytosol] + Pi [cytosol] + 1-Nonadecanoylglycerophosphocholine, Sn1-Lpc (19:0) [extracellular] | several | 7.6.2.2, 7.6.2.1 | Mdr50 or ATP8B or CG33298 | 9070263, 11355874, 25947375
Transport of 1-NoNADecanoylglycerophosphocholine, Sn1-Lpc (19:0), Vescicular | 1-Nonadecanoylglycerophosphocholine, Sn1-Lpc (19:0) [extracellular] => 1-Nonadecanoylglycerophosphocholine, Sn1-Lpc (19:0) [cytosol] | several | 7.6.2.2, 7.6.2.1 | - | 10856719
Transport of 1-Eicosenoylglycerophosphocholine (Delta 11) , Sn1-Lpc (20:1) | ATP [cytosol] + H2O [cytosol] + 1-Eicosenoylglycerophosphocholine (Delta 11) ,Sn1-Lpc (20:1) [cytosol] => ADP [cytosol] + H+ [cytosol] + Pi [cytosol] + 1-Eicosenoylglycerophosphocholine (Delta 11) ,Sn1-Lpc (20:1) [extracellular] | several | 7.6.2.2, 7.6.2.1 | Mdr50 or ATP8B or CG33298 | 9070263, 11355874, 25947375
transport of 1-Eicosenoylglycerophosphocholine... (cytosol to extracellular) | 1-Eicosenoylglycerophosphocholine (Delta 11) ,Sn1-Lpc (20:1) [extracellular] => 1-Eicosenoylglycerophosphocholine (Delta 11) ,Sn1-Lpc (20:1) [cytosol] | several | 7.6.2.2, 7.6.2.1 | - | 10856719
ABC-type xenobiotic transporter | ATP [cytosol] + H2O [cytosol] + 1-Dihomo-Linolenoylglycerophosphocholine (20:3, Delta 8, 11, 14), Lysopc A C20:3 [cytosol] => ADP [cytosol] + H+ [cytosol] + Pi [cytosol] + 1-Dihomo-Linolenoylglycerophosphocholine (20:3, Delta 8, 11, 14), Lysopc A C20:3 [extracellular] | several | 7.6.2.2, 7.6.2.1 | Mdr50 or ATP8B or CG33298 | 9070263, 11355874, 25947375
ABC-type xenobiotic transporter | 1-Dihomo-Linolenoylglycerophosphocholine (20:3, Delta 8, 11, 14), Lysopc A C20:3 [extracellular] => 1-Dihomo-Linolenoylglycerophosphocholine (20:3, Delta 8, 11, 14), Lysopc A C20:3 [cytosol] | several | 7.6.2.2, 7.6.2.1 | - | 10856719
transport of 1-Eicosatetraenoylglycerophosphocholine... (cytosol to extracellular) | ATP [cytosol] + H2O [cytosol] + 1-Eicosatetraenoylglycerophosphocholine (Delta 8, 11, 14, 17), Sn1-Lpc (20:4) [cytosol] => ADP [cytosol] + H+ [cytosol] + Pi [cytosol] + 1-Eicosatetraenoylglycerophosphocholine (Delta 8, 11, 14, 17), Sn1-Lpc (20:4) [extracellular] | several | 7.6.2.2, 7.6.2.1 | Mdr50 or ATP8B or CG33298 | 9070263, 11355874, 25947375
ABC-type xenobiotic transporter | 1-Eicosatetraenoylglycerophosphocholine (Delta 8, 11, 14, 17), Sn1-Lpc (20:4) [extracellular] => 1-Eicosatetraenoylglycerophosphocholine (Delta 8, 11, 14, 17), Sn1-Lpc (20:4) [cytosol] | several | 7.6.2.2, 7.6.2.1 | - | 10856719
ABC-type xenobiotic transporter | ATP [cytosol] + H2O [cytosol] + 1-Eicosapentenoylglycerophosphocholine (Delta 5, 8, 11, 14, 17), Sn1-Lpc (20:5) [cytosol] => ADP [cytosol] + H+ [cytosol] + Pi [cytosol] + 1-Eicosapentenoylglycerophosphocholine (Delta 5, 8, 11, 14, 17), Sn1-Lpc (20:5) [extracellular] | several | 7.6.2.2, 7.6.2.1 | Mdr50 or ATP8B or CG33298 | 9070263, 11355874, 25947375
ABC-type xenobiotic transporter | 1-Eicosapentenoylglycerophosphocholine (Delta 5, 8, 11, 14, 17), Sn1-Lpc (20:5) [extracellular] => 1-Eicosapentenoylglycerophosphocholine (Delta 5, 8, 11, 14, 17), Sn1-Lpc (20:5) [cytosol] | several | 7.6.2.2, 7.6.2.1 | - | 10856719
transport of 1-Docosatetraenoylglycerophosphocholine... (cytosol to extracellular) | ATP [cytosol] + H2O [cytosol] + 1-Docosatetraenoylglycerophosphocholine (Delta 7, 10, 13, 16), Sn1-Lpc (22:4) [cytosol] => ADP [cytosol] + H+ [cytosol] + Pi [cytosol] + 1-Docosatetraenoylglycerophosphocholine (Delta 7, 10, 13, 16), Sn1-Lpc (22:4) [extracellular] | several | 7.6.2.2, 7.6.2.1 | Mdr50 or ATP8B or CG33298 | 9070263, 11355874, 25947375
ABC-type xenobiotic transporter | 1-Docosatetraenoylglycerophosphocholine (Delta 7, 10, 13, 16), Sn1-Lpc (22:4) [extracellular] => 1-Docosatetraenoylglycerophosphocholine (Delta 7, 10, 13, 16), Sn1-Lpc (22:4) [cytosol] | several | 7.6.2.2, 7.6.2.1 | - | 10856719
ABC-type xenobiotic transporter | ATP [cytosol] + H2O [cytosol] + 1-Docosapentenoylglycerophosphocholine (Delta 7, 10, 13, 16, 19), Sn1-Lpc (22:5)-W3 [cytosol] => ADP [cytosol] + H+ [cytosol] + Pi [cytosol] + 1-Docosapentenoylglycerophosphocholine (Delta 7, 10, 13, 16, 19), Sn1-Lpc (22:5)-W3 [extracellular] | several | 7.6.2.2, 7.6.2.1 | Mdr50 or ATP8B or CG33298 | 9070263, 11355874, 25947375
ABC-type xenobiotic transporter | 1-Docosapentenoylglycerophosphocholine (Delta 7, 10, 13, 16, 19), Sn1-Lpc (22:5)-W3 [extracellular] => 1-Docosapentenoylglycerophosphocholine (Delta 7, 10, 13, 16, 19), Sn1-Lpc (22:5)-W3 [cytosol] | several | 7.6.2.2, 7.6.2.1 | - | 10856719
ABC-type xenobiotic transporter | ATP [cytosol] + H2O [cytosol] + 1-Docosapentenoylglycerophosphocholine (Delta 4, 7, 10, 13, 16), Sn1-Lpc (22:5)-W6 [cytosol] => ADP [cytosol] + H+ [cytosol] + Pi [cytosol] + 1-Docosapentenoylglycerophosphocholine (Delta 4, 7, 10, 13, 16), Sn1-Lpc (22:5)-W6 [extracellular] | several | 7.6.2.2, 7.6.2.1 | Mdr50 or ATP8B or CG33298 | 9070263, 11355874, 25947375
ABC-type xenobiotic transporter | 1-Docosapentenoylglycerophosphocholine (Delta 4, 7, 10, 13, 16), Sn1-Lpc (22:5)-W6 [extracellular] => 1-Docosapentenoylglycerophosphocholine (Delta 4, 7, 10, 13, 16), Sn1-Lpc (22:5)-W6 [cytosol] | several | 7.6.2.2, 7.6.2.1 | - | 10856719
Transport of 1-Lignocericylglycerophosphocholine (24:0), Lysopc A C24 | ATP [cytosol] + H2O [cytosol] + 1-Lignocericylglycerophosphocholine (24:0), Lysopc A C24 [cytosol] => ADP [cytosol] + H+ [cytosol] + Pi [cytosol] + 1-Lignocericylglycerophosphocholine (24:0), Lysopc A C24 [extracellular] | several | 7.6.2.2, 7.6.2.1 | Mdr50 or ATP8B or CG33298 | 9070263, 11355874, 25947375
transport of 1-Lignocericylglycerophosphocholine (cytosol to extracellular) | 1-Lignocericylglycerophosphocholine (24:0), Lysopc A C24 [extracellular] => 1-Lignocericylglycerophosphocholine (24:0), Lysopc A C24 [cytosol] | several | 7.6.2.2, 7.6.2.1 | - | 10856719
Transport of 1-Oleoylglycerophosphocholine (Delta 9) | ATP [cytosol] + H2O [cytosol] + 1-Oleoylglycerophosphocholine (Delta 9) [cytosol] => ADP [cytosol] + H+ [cytosol] + Pi [cytosol] + 1-Oleoylglycerophosphocholine (Delta 9) [extracellular] | several | 7.6.2.2, 7.6.2.1 | Mdr50 or ATP8B or CG33298 | 9070263, 11355874, 25947375
Transport of 1-Oleoylglycerophosphocholine (Delta 9), Vescicular | 1-Oleoylglycerophosphocholine (Delta 9) [extracellular] => 1-Oleoylglycerophosphocholine (Delta 9) [cytosol] | several | 7.6.2.2, 7.6.2.1 | - | 10856719
Transport of 1-Palmitoleoylglycerophosphocholine (Delta 9) | ATP [cytosol] + H2O [cytosol] + 1-Palmitoleoylglycerophosphocholine (Delta 9) [cytosol] => ADP [cytosol] + H+ [cytosol] + Pi [cytosol] + 1-Palmitoleoylglycerophosphocholine (Delta 9) [extracellular] | several | 7.6.2.2, 7.6.2.1 | Mdr50 or ATP8B or CG33298 | 9070263, 11355874, 25947375
Transport of 1-Palmitoleoylglycerophosphocholine (Delta 9), Vescicular | 1-Palmitoleoylglycerophosphocholine (Delta 9) [extracellular] => 1-Palmitoleoylglycerophosphocholine (Delta 9) [cytosol] | several | 7.6.2.2, 7.6.2.1 | - | 10856719
Transport of 1-Stearoylglycerophosphocholine | ATP [cytosol] + H2O [cytosol] + 1-Stearoylglycerophosphocholine [cytosol] => ADP [cytosol] + H+ [cytosol] + Pi [cytosol] + 1-Stearoylglycerophosphocholine [extracellular] | several | 7.6.2.2, 7.6.2.1 | Mdr50 or ATP8B or CG33298 | 9070263, 11355874, 25947375
Transport of 1-Stearoylglycerophosphocholine, Vescicular | 1-Stearoylglycerophosphocholine [extracellular] => 1-Stearoylglycerophosphocholine [cytosol] | several | 7.6.2.2, 7.6.2.1 | - | 10856719
Transport of 1-Didecanoylglycerophosphoethanolamine (C12:0 Pe) | ATP [cytosol] + H2O [cytosol] + 1-Didecanoylglycerophosphoethanolamine (C12:0 Pe) [cytosol] => ADP [cytosol] + H+ [cytosol] + Pi [cytosol] + 1-Didecanoylglycerophosphoethanolamine (C12:0 Pe) [extracellular] | several | 7.6.2.1 | CG4301 or CG9981 | 25947375
Transport of 1-Didecanoylglycerophosphoethanolamine (C12:0 Pe), Vescicular | 1-Didecanoylglycerophosphoethanolamine (C12:0 Pe) [extracellular] => 1-Didecanoylglycerophosphoethanolamine (C12:0 Pe) [cytosol] | several | 7.6.2.2, 7.6.2.1 | - | 10856719
Transport of 1-Tridecanoylglycerophosphoethanolamine (C13:0 Pe) | ATP [cytosol] + H2O [cytosol] + 1-Tridecanoylglycerophosphoethanolamine (C13:0 Pe) [cytosol] => ADP [cytosol] + H+ [cytosol] + Pi [cytosol] + 1-Tridecanoylglycerophosphoethanolamine (C13:0 Pe) [extracellular] | several | 7.6.2.1 | CG4301 or CG9981 | 25947375
Transport of 1-Tridecanoylglycerophosphoethanolamine (C13:0 Pe), Vescicular | 1-Tridecanoylglycerophosphoethanolamine (C13:0 Pe) [extracellular] => 1-Tridecanoylglycerophosphoethanolamine (C13:0 Pe) [cytosol] | several | 7.6.2.2, 7.6.2.1 | - | 10856719
Transport of 1-Myristoylglycerophosphoethanolamine (C14:0 Pe) | ATP [cytosol] + H2O [cytosol] + 1-Myristoylglycerophosphoethanolamine (C14:0 Pe) [cytosol] => ADP [cytosol] + H+ [cytosol] + Pi [cytosol] + 1-Myristoylglycerophosphoethanolamine (C14:0 Pe) [extracellular] | several | 7.6.2.1 | CG4301 or CG9981 | 25947375
Transport of 1-Myristoylglycerophosphoethanolamine (C14:0 Pe), Vescicular | 1-Myristoylglycerophosphoethanolamine (C14:0 Pe) [extracellular] => 1-Myristoylglycerophosphoethanolamine (C14:0 Pe) [cytosol] | several | 7.6.2.2, 7.6.2.1 | - | 10856719
Transport of 1-Pentadecanoylglycerophosphoethanolamine (C15:0 Pe) | ATP [cytosol] + H2O [cytosol] + 1-Pentadecanoylglycerophosphoethanolamine (C15:0 Pe) [cytosol] => ADP [cytosol] + H+ [cytosol] + Pi [cytosol] + 1-Pentadecanoylglycerophosphoethanolamine (C15:0 Pe) [extracellular] | several | 7.6.2.1 | CG4301 or CG9981 | 25947375
Transport of 1-Pentadecanoylglycerophosphoethanolamine (C15:0 Pe), Vescicular | 1-Pentadecanoylglycerophosphoethanolamine (C15:0 Pe) [extracellular] => 1-Pentadecanoylglycerophosphoethanolamine (C15:0 Pe) [cytosol] | several | 7.6.2.2, 7.6.2.1 | - | 10856719
Transport of 1-Hexadecenoylglycerophosphoethanolamine (C16:1 Pe, Delta 9) | ATP [cytosol] + H2O [cytosol] + 1-Hexadecenoylglycerophosphoethanolamine (C16:1 Pe, Delta 9) [cytosol] => ADP [cytosol] + H+ [cytosol] + Pi [cytosol] + 1-Hexadecenoylglycerophosphoethanolamine (C16:1 Pe, Delta 9) [extracellular] | several | 7.6.2.1 | CG4301 or CG9981 | 25947375
transport of 1-Hexadecenoylglycerophosphoethanolamine (cytosol to extracellular) | 1-Hexadecenoylglycerophosphoethanolamine (C16:1 Pe, Delta 9) [extracellular] => 1-Hexadecenoylglycerophosphoethanolamine (C16:1 Pe, Delta 9) [cytosol] | several | 7.6.2.2, 7.6.2.1 | - | 10856719
Transport of 1-Heptadecanoylglycerophosphoethanolamine (C17:0 Pe) | ATP [cytosol] + H2O [cytosol] + 1-Heptadecanoylglycerophosphoethanolamine (C17:0 Pe) [cytosol] => ADP [cytosol] + H+ [cytosol] + Pi [cytosol] + 1-Heptadecanoylglycerophosphoethanolamine (C17:0 Pe) [extracellular] | several | 7.6.2.1 | CG4301 or CG9981 | 25947375
Transport of 1-Heptadecanoylglycerophosphoethanolamine (C17:0 Pe), Vescicular | 1-Heptadecanoylglycerophosphoethanolamine (C17:0 Pe) [extracellular] => 1-Heptadecanoylglycerophosphoethanolamine (C17:0 Pe) [cytosol] | several | 7.6.2.2, 7.6.2.1 | - | 10856719
1-Eicosatrienoylglycerophosphoethanolamine (Delta 11, 14, 17), Lpe (20:3) | ATP [cytosol] + H2O [cytosol] + 1-Eicosatrienoylglycerophosphoethanolamine (Delta 11, 14, 17), Lpe (20:3) [cytosol] => ADP [cytosol] + H+ [cytosol] + Pi [cytosol] + 1-Eicosatrienoylglycerophosphoethanolamine (Delta 11, 14, 17), Lpe (20:3) [extracellular] | several | 7.6.2.1 | CG4301 or CG9981 | 25947375
transport of 1-Eicosatrienoylglycerophosphoethanolami... (cytosol to extracellular) | 1-Eicosatrienoylglycerophosphoethanolamine (Delta 11, 14, 17), Lpe (20:3) [extracellular] => 1-Eicosatrienoylglycerophosphoethanolamine (Delta 11, 14, 17), Lpe (20:3) [cytosol] | several | 7.6.2.2, 7.6.2.1 | - | 10856719
transport of 1-Docosahexenoylglyceroethanolamine... (cytosol to extracellular) | ATP [cytosol] + H2O [cytosol] + 1-Docosahexenoylglyceroethanolamine (Delta 4, 7, 10, 13, 16, 19), Lpe (22:6) [cytosol] => ADP [cytosol] + H+ [cytosol] + Pi [cytosol] + 1-Docosahexenoylglyceroethanolamine (Delta 4, 7, 10, 13, 16, 19), Lpe (22:6) [extracellular] | several | 7.6.2.1 | CG4301 or CG9981 | 25947375
ABC-type xenobiotic transporter | 1-Docosahexenoylglyceroethanolamine (Delta 4, 7, 10, 13, 16, 19), Lpe (22:6) [extracellular] => 1-Docosahexenoylglyceroethanolamine (Delta 4, 7, 10, 13, 16, 19), Lpe (22:6) [cytosol] | several | 7.6.2.2, 7.6.2.1 | - | 10856719
Transport of 2-Linoleoylglycerophosphoethanolamine | ATP [cytosol] + H2O [cytosol] + 2-Linoleoylglycerophosphoethanolamine [cytosol] => ADP [cytosol] + H+ [cytosol] + Pi [cytosol] + 2-Linoleoylglycerophosphoethanolamine [extracellular] | several | 7.6.2.1 | CG4301 or CG9981 | 25947375
Transport of 2-Linoleoylglycerophosphoethanolamine, Vescicular | 2-Linoleoylglycerophosphoethanolamine [extracellular] => 2-Linoleoylglycerophosphoethanolamine [cytosol] | several | 7.6.2.2, 7.6.2.1 | - | 10856719
Transport of 1-Arachidonoyl-Sn-Glycero-3-Phosphoethanolamine | ATP [cytosol] + H2O [cytosol] + 1-Arachidonoyl-Sn-Glycero-3-Phosphoethanolamine [cytosol] => ADP [cytosol] + H+ [cytosol] + Pi [cytosol] + 1-Arachidonoyl-Sn-Glycero-3-Phosphoethanolamine [extracellular] | several | 7.6.2.1 | CG4301 or CG9981 | 25947375
Transport of 1-Arachidonoyl-Sn-Glycero-3-Phosphoethanolamine, Vescicular | 1-Arachidonoyl-Sn-Glycero-3-Phosphoethanolamine [extracellular] => 1-Arachidonoyl-Sn-Glycero-3-Phosphoethanolamine [cytosol] | several | 7.6.2.2, 7.6.2.1 | - | 10856719
Transport of 1-Dihomo-Linolenoylglycerophosphoethanolamine (20:3, Delta 8, 11, 14) | ATP [cytosol] + H2O [cytosol] + 1-Dihomo-Linolenoylglycerophosphoethanolamine (20:3, Delta 8, 11, 14) [cytosol] => ADP [cytosol] + H+ [cytosol] + Pi [cytosol] + 1-Dihomo-Linolenoylglycerophosphoethanolamine (20:3, Delta 8, 11, 14) [extracellular] | several | 7.6.2.1 | CG4301 or CG9981 | 25947375
ABC-type xenobiotic transporter | 1-Dihomo-Linolenoylglycerophosphoethanolamine (20:3, Delta 8, 11, 14) [extracellular] => 1-Dihomo-Linolenoylglycerophosphoethanolamine (20:3, Delta 8, 11, 14) [cytosol] | several | 7.6.2.2, 7.6.2.1 | - | 10856719
Transport of 1-Linoleoylglycerophosphoethanolamine (Delta 9, 12) | ATP [cytosol] + H2O [cytosol] + 1-Linoleoylglycerophosphoethanolamine (Delta 9,12) [cytosol] => ADP [cytosol] + H+ [cytosol] + Pi [cytosol] + 1-Linoleoylglycerophosphoethanolamine (Delta 9,12) [extracellular] | several | 7.6.2.1 | CG4301 or CG9981 | 25947375
Transport of 1-Linoleoylglycerophosphoethanolamine (Delta 9, 12), Vescicular | 1-Linoleoylglycerophosphoethanolamine (Delta 9,12) [extracellular] => 1-Linoleoylglycerophosphoethanolamine (Delta 9,12) [cytosol] | several | 7.6.2.2, 7.6.2.1 | - | 10856719
Transport of 1-Palmitoylglycerophosphoethanolamine | ATP [cytosol] + H2O [cytosol] + 1-Palmitoylglycerophosphoethanolamine [cytosol] => ADP [cytosol] + H+ [cytosol] + Pi [cytosol] + 1-Palmitoylglycerophosphoethanolamine [extracellular] | several | 7.6.2.1 | CG4301 or CG9981 | 25947375
Transport of 1-Palmitoylglycerophosphoethanolamine, Vescicular | 1-Palmitoylglycerophosphoethanolamine [extracellular] => 1-Palmitoylglycerophosphoethanolamine [cytosol] | several | 7.6.2.1 | - | 10856719
Transport of 1-Oleoylglycerophosphoethanolamine (Delta 9) | ATP [cytosol] + H2O [cytosol] + 1-Oleoylglycerophosphoethanolamine (Delta 9) [cytosol] => ADP [cytosol] + H+ [cytosol] + Pi [cytosol] + 1-Oleoylglycerophosphoethanolamine (Delta 9) [extracellular] | several | 7.6.2.1 | CG4301 or CG9981 | 25947375
Transport of 1-Oleoylglycerophosphoethanolamine (Delta 9), Vescicular | 1-Oleoylglycerophosphoethanolamine (Delta 9) [extracellular] => 1-Oleoylglycerophosphoethanolamine (Delta 9) [cytosol] | several | 7.6.2.1 | - | 10856719
Transport of 1-Palmitoylglycerophosphocholine | ATP [cytosol] + H2O [cytosol] + 1-Palmitoylglycerophosphocholine [cytosol] => ADP [cytosol] + H+ [cytosol] + Pi [cytosol] + 1-Palmitoylglycerophosphocholine [extracellular] | several | 7.6.2.2, 7.6.2.1 | Mdr50 or ATP8B or CG33298 | 9070263, 11355874, 25947375
Transport of 1-Palmitoylglycerophosphocholine, Vescicular | 1-Palmitoylglycerophosphocholine [extracellular] => 1-Palmitoylglycerophosphocholine [cytosol] | several | 7.6.2.2, 7.6.2.1 | - | 10856719
Transport of 1-Stearoylglycerophosphoethanolamine | ATP [cytosol] + H2O [cytosol] + 1-Stearoylglycerophosphoethanolamine [cytosol] => ADP [cytosol] + H+ [cytosol] + Pi [cytosol] + 1-Stearoylglycerophosphoethanolamine [extracellular] | several | 7.6.2.1 | CG4301 or CG9981 | 25947375
Transport of 1-Stearoylglycerophosphoethanolamine, Vescicular | 1-Stearoylglycerophosphoethanolamine [extracellular] => 1-Stearoylglycerophosphoethanolamine [cytosol] | several | 7.6.2.1 | - | 10856719
Uptake via Octn2 Transporter into Extracellular Space | hexadecenoylcarnitine(9) [extracellular] + Na+ [extracellular] => hexadecenoylcarnitine(9) [cytosol] + Na+ [cytosol] | several | - | Eaat1 or CG6126 | 9685390, 11306651
Passive Diffusion into Extracellular Space | hexadecenoylcarnitine(9) [cytosol] <=> hexadecenoylcarnitine(9) [extracellular] | several | - | - | 26037250
Transport As Vitamin D | calcitriol [extracellular] => calcitriol [cytosol] | several | - | emp or Snmp2 | -
Assumed Passive Diffusion into Extracellular Space | calcitriol [cytosol] => calcitriol [extracellular] | several | - | - | -